D-glucarate degradation in Rhizobium johnstonii 3841

Class: Carbohydrate acid metabolism. Proteins placed by automatic annotation (unreviewed entries).

Sub-pathway: 2,5-dioxopentanoate from D-glucarate
Step 2 of 2: 5-dehydro-4-deoxyglucarate dehydratase (EC 4.2.1.41). Genes: kdgD (RL2335, Q1MGU3)
  5-dehydro-4-deoxy-D-glucarate + H(+) = 2,5-dioxopentanoate + CO2 + H2O [RHEA:24608]
